# beta-Alanine metabolism - Sediminicoccus rosea
KEGG pathway srf00410
Organism: Sediminicoccus rosea (Prokaryotes > Bacteria > Alphaproteobacteria > Sediminicoccus)
Genes are placed on KEGG's reference pathway by orthology. The organism may not use every step.
Class: Metabolism > Metabolism of other amino acids

## Reactions
  Propenoyl-CoA <=> 3-Hydroxypropionyl-CoA. 3-Hydroxypropionyl-CoA <=> Propenoyl-CoA + H2O (R03045, EC 4.2.1.17). Catalysed by enoyl-CoA hydratase: LHU95_18385.
  3-Oxopropanoate <=> beta-Alanine. L-Alanine + 3-Oxopropanoate <=> Pyruvate + beta-Alanine (R00907, EC 2.6.1.18). Catalysed by beta-alanine--pyruvate transaminase: LHU95_22435.
  Malonyl-CoA => Acetyl-CoA. Malonyl-CoA <=> Acetyl-CoA + CO2 (R00233, EC 4.1.1.9). Catalysed by malonyl-CoA decarboxylase: LHU95_06675.
  5,6-Dihydrouracil <=> 3-Ureidopropionate. 5,6-Dihydrouracil + H2O <=> 3-Ureidopropionate (R02269, EC 3.5.2.2). Catalysed by dihydropyrimidinase: hydA (LHU95_12165).
  3-Ureidopropionate <=> beta-Alanine. 3-Ureidopropionate + H2O <=> beta-Alanine + CO2 + Ammonia (R00905, EC 3.5.1.6). Catalysed by beta-ureidopropionase / N-carbamoyl-L-amino-acid hydrolase: LHU95_08750, LHU95_10795, LHU95_10800, LHU95_11700, LHU95_11705, LHU95_11915, LHU95_16075, LHU95_21105.
  3-Aminopropanal => beta-Alanine. 3-Aminopropanal + NAD+ + H2O <=> beta-Alanine + NADH + H+ (R00904, EC 1.2.1.3). Catalysed by aldehyde dehydrogenase (NAD+): LHU95_10375, LHU95_12930.
  4-Aminobutyraldehyde => 4-Aminobutanoate. 4-Aminobutyraldehyde + NAD+ + H2O <=> 4-Aminobutanoate + NADH + H+ (R02549, EC 1.2.1.3). Catalysed by aldehyde dehydrogenase (NAD+): LHU95_10375, LHU95_12930.

## Compounds on the reference map, across all species
Acetyl-CoA; L-Aspartate; Malonyl-CoA; beta-Alanine; Propanoyl-CoA; Uracil; L-Histidine; 3-Oxopropanoate; Spermidine; 4-Aminobutanoate; Malonate; Carnosine; 5,6-Dihydrouracil; 4-Aminobutyraldehyde; Spermine; Propynoate; Pantothenate; Propenoyl-CoA; 1,3-Diaminopropane; 3-Hydroxypropanoate; N-Acetyl-beta-alanine; beta-Alanyl-N(pi)-methyl-L-histidine; beta-Alanyl-CoA; 3-Ureidopropionate; D-4'-Phosphopantothenate; Quinolinate; beta-Alanyl-L-arginine; beta-Alanyl-L-lysine; 3-Aminopropanal; 3-Hydroxypropionyl-CoA; beta-Nitropropanoate; 3-Aminopropiononitrile

## Related pathways
  Fatty acid biosynthesis; Pyrimidine metabolism; Alanine, aspartate and glutamate metabolism; Arginine and proline metabolism; Cyanoamino acid metabolism; Propanoate metabolism; Pantothenate and CoA biosynthesis
